Organism: Sus scrofa

Inferred computationally, by protein orthology, from the curated human pathway; names of forms and residue numbers follow that pathway's proteins.

Steps (the source gives no order; links and order are inferred where one step's product is used by another):

Step 1. MIA3 binds procollagen VII
Inputs: Procollagen type VII [endoplasmic reticulum lumen] + MIA3 [endoplasmic reticulum membrane]
Outputs: Procollagen type VII:MIA3 [endoplasmic reticulum membrane]
Where:
  Procollagen type VII = complex of 3 3x4Hyp-3Hyp-GalHyl-COL7A1
  3x4Hyp-3Hyp-GalHyl-COL7A1: with 3 x (2S,4R)-4-hydroxyproline, (2S,3S)-3-hydroxyproline, O5-galactosyl-L-hydroxylysine
  Procollagen type VII:MIA3 = complex of Procollagen type VII, MIA3
PMID: 25619253, 21878990, 19269366
Followed by: step 2

Step 2. MIA2 and MIA3 load procollagen VII into COPII vesicles
Inputs: SEC24C [cytosol] + MIA2:PREB [endoplasmic reticulum membrane] + Procollagen type VII:MIA3 [endoplasmic reticulum membrane] + SEC23A [cytosol]
Outputs: procollagen VII:MIA3:MIA2:PREB:SEC23A:SEC24C [endoplasmic reticulum membrane]
Where:
  MIA2:PREB = complex of PREB, MIA2
  procollagen VII:MIA3:MIA2:PREB:SEC23A:SEC24C = complex of MIA2:PREB, SEC23A, SEC24C, Procollagen type VII:MIA3
PMID: 25619253, 21878990, 21525241
Followed by: step 3

Step 3. MIA2 and MIA3 dissociate from procollagen VII vesicle
Inputs: procollagen VII:MIA3:MIA2:PREB:SEC23A:SEC24C
Outputs: procollagen VII:SEC24C:SEC23A + MIA2:MIA3 + PREB
Location: endoplasmic reticulum membrane
Where:
  procollagen VII:SEC24C:SEC23A = complex of nascent procollagen VII vesicle, Procollagen type VII, SEC23A, SEC24C
  MIA2:MIA3 = complex of MIA3, MIA2
PMID: 25619253, 21878990, 19269366, 21525241
Followed by: step 4

Step 4. MIA2 binds PREB
Inputs: MIA2 + PREB
Outputs: MIA2:PREB
Location: endoplasmic reticulum membrane
PMID: 25202031
Followed by: step 2

Step 5. SEC4C,D bind GOSR2 and STX5
Inputs: SEC24C,D [cytosol] + SEC23A [cytosol] + GOSR2,STX5 [endoplasmic reticulum membrane]
Outputs: SEC23A:SEC24C,D:GOSR2,STX5 [endoplasmic reticulum membrane]
Where:
  SEC24C,D = any of SEC24C, SEC24D
  GOSR2,STX5 = any of GOSR2, STX5
  SEC23A:SEC24C,D:GOSR2,STX5 = complex of SEC24C,D, SEC23A, GOSR2,STX5
PMID: 18843296

Step 6. LMAN family proteins bind glycosylated cargo
Inputs: LMAN family receptors [endoplasmic reticulum membrane] + glycosylated LMAN cargo [endoplasmic reticulum lumen]
Outputs: LMAN receptor:glycosylated cargo [endoplasmic reticulum membrane]
Where:
  LMAN family receptors = any of LMAN1 hexamer, LMAN2, LMAN2L, LMAN1L
  LMAN1 hexamer = complex of 6 LMAN1
  glycosylated LMAN cargo = any of (Glc)3(GlcNAc)2(Man)9-CTSC, (Glc)3(GlcNAc)2(Man)9-CTSZ, (Glc)3(GlcNAc)2(Man)9-SERPINA1
  (Glc)3(GlcNAc)2(Man)9-CTSC: with N4-(N-acetylamino)glucosyl-L-asparagine
  (Glc)3(GlcNAc)2(Man)9-CTSZ: with N4-(N-acetylamino)glucosyl-L-asparagine
  (Glc)3(GlcNAc)2(Man)9-SERPINA1: with N4-(N-acetylamino)glucosyl-L-asparagine
  LMAN receptor:glycosylated cargo = complex of LMAN family receptors, glycosylated LMAN cargo
PMID: 10652252, 16129679, 18025080, 20477988, 18283111, 20533886, 22013193, 10559958, 9395526

Step 7. TMED2:TMED10 tetramer binds GPI anchored proteins
Inputs: TMED2:TMED10 tetramer + GPI-CD59, GPI-FOLR1
Outputs: TMED2:TMED10 tetramer:GPI-CD59, GPI-FOLR1
Location: endoplasmic reticulum membrane
Where:
  TMED2:TMED10 tetramer = complex of 2 TMED2, 2 TMED10
  GPI-CD59, GPI-FOLR1 = any of GPI-FOLR1 (FOLR3), GPI-CD59
  GPI-FOLR1 (FOLR3): with L-serine amide at 201
  GPI-CD59: with L-asparagine amide at 102
  TMED2:TMED10 tetramer:GPI-CD59, GPI-FOLR1 = complex of TMED2:TMED10 tetramer, GPI-CD59, GPI-FOLR1
PMID: 19566487, 18287528, 20427317, 9472029, 12237308

Step 8. Inner coat assembly and cargo binding
Inputs: SAR1B:GTP [endoplasmic reticulum membrane] + SEC23:SEC24 [cytosol] + COPII cargo:receptors [endoplasmic reticulum membrane]
Outputs: COPII cargo receptors:SAR1B:GTP:SEC23:SEC24 [endoplasmic reticulum membrane]
Where:
  SAR1B:GTP = complex of GTP, SAR1B
  SEC23:SEC24 = complex of SEC24, SEC23A
  SEC24 = any of SEC24A, SEC24B, SEC24C, SEC24D
  COPII cargo:receptors = any of SEC23A:SEC24C,D:GOSR2,STX5, procollagen VII:SEC24C:SEC23A, LMAN1:MCFD2:glycosylated FV, FVIII precursor, CNIH1:TFGA,AREG precursors, CNIH2,3:GRIA1, TMED2:TMED10 tetramer:GPI-CD59, GPI-FOLR1, LMAN receptor:glycosylated cargo
  LMAN1:MCFD2:glycosylated FV, FVIII precursor = complex of F5(29-2224), hexameric LMAN1:MCFD2
  hexameric LMAN1:MCFD2 = complex of 6 LMAN1, 6 MCFD2
  CNIH1:TFGA,AREG precursors = complex of CNIH1, TFGA, AREG precursors
  TFGA, AREG precursors = any of AREG(20-252), TGFA
  CNIH2,3:GRIA1 = complex of CNIH3, GRIA1
  COPII cargo receptors:SAR1B:GTP:SEC23:SEC24 = complex of SEC23:SEC24, SAR1B:GTP, COPII cargo:receptors
PMID: 10825291, 10982397
Follows, from another pathway: SAR1 Activation And Membrane Binding
Leads on, in another pathway, to: Loss of SAR1B GTPase; SEC16 complex binds SAR1B:GTP:SEC23:SEC24

Step 9. Hexameric LMAN1:MCFD2 bind glycosylated Factor V and VIII precursors
Inputs: F5(29-2224) [endoplasmic reticulum lumen] + hexameric LMAN1:MCFD2 [endoplasmic reticulum membrane]
Outputs: LMAN1:MCFD2:glycosylated FV, FVIII precursor [endoplasmic reticulum membrane]
PMID: 23852824, 20533886, 17010120

Step 10. CNIH2,3 bind GRIA1
Inputs: CNIH3 + GRIA1
Outputs: CNIH2,3:GRIA1
Location: endoplasmic reticulum membrane
PMID: 20805473, 19265014, 20533886

Step 11. CNIH1 binds TFGA and AREG precursors
Inputs: CNIH1 + TFGA, AREG precursors
Outputs: CNIH1:TFGA,AREG precursors
Location: endoplasmic reticulum membrane
PMID: 20533886, 17607000

Members (30): AREG, CD59, CNIH1, CNIH3, COL7A1, CTSC, CTSZ, F5, FOLR3, GOSR2, GRIA1, LMAN1, LMAN1L, LMAN2, LMAN2L, MCFD2, MIA2, MIA3, PREB, SAR1B, SEC23A, SEC24A, SEC24B, SEC24C, SEC24D, SERPINA1, STX5, TGFA, TMED10, TMED2

Pathway: Cargo concentration in the ER
Reactome R-SSC-5694530

Parent pathway: ER to Golgi Anterograde Transport

PMID: 23378591, 18843296, 25619253, 12941276, 12819131, 12941277, 20533886, 22013193, 21878990, 12426382